RNA biosynthesis > RNA polymerase II-dependent transcription > transcription initiation > TFIIe basal transcription factor heterodimer
Anthoceros agrestis, MapMan bin assignment (PLAZA 5.0)

Identifier: 15.3.3.3
Parent bin: RNA biosynthesis > RNA polymerase II-dependent transcription > transcription initiation
Child terms with annotated genes: RNA biosynthesis > RNA polymerase II-dependent transcription > transcription initiation > TFIIe basal transcription factor heterodimer > subunit alpha (1); RNA biosynthesis > RNA polymerase II-dependent transcription > transcription initiation > TFIIe basal transcription factor heterodimer > subunit beta (5)

RNA biosynthesis > RNA polymerase II-dependent transcription > transcription initiation > TFIIe basal transcription factor heterodimer > subunit alpha (1):
AagrBONN_evm.TU.Sc2ySwM_228.1658

RNA biosynthesis > RNA polymerase II-dependent transcription > transcription initiation > TFIIe basal transcription factor heterodimer > subunit beta (5):
- AagrBONN_evm.TU.Sc2ySwM_228.4384
- AagrBONN_evm.TU.Sc2ySwM_340.284
- AagrBONN_evm.TU.Sc2ySwM_344.156
- AagrBONN_evm.TU.Sc2ySwM_368.749
- AagrBONN_evm.TU.Sc2ySwM_369.71
